Nucleotide metabolism > purines > catabolism > allantoate amidohydrolase (AAH)
Petunia axillaris, MapMan bin assignment (PLAZA 5.0)

Identifier: 6.1.5.8
Parent bin: Nucleotide metabolism > purines > catabolism

Genes assigned to this bin (1):
- Peaxi162Scf00981g00019
